Tryptophan metabolism - Diaphorobacter sp. HDW4A
KEGG pathway dih00380
Organism: Diaphorobacter sp. HDW4A (Prokaryotes > Bacteria > Betaproteobacteria > Diaphorobacter)
The steps and any description are KEGG's general ones. This genome's genes are matched to them by orthology.
Class: Metabolism > Amino acid metabolism

[Tryptophan metabolism, tryptophan => kynurenine => 2-aminomuconate (module M00038, partly present)]
1. L-Tryptophan => L-Formylkynurenine. L-Tryptophan + Oxygen <=> L-Formylkynurenine (R00678, EC 1.13.11.11). Catalysed by tryptophan 2,3-dioxygenase: kynA (G7047_15755).
2. L-Formylkynurenine => L-Kynurenine. L-Formylkynurenine + H2O <=> Formate + L-Kynurenine (R01959, EC 3.5.1.9). Catalysed by arylformamidase: kynB (G7047_15740).
3. L-Kynurenine => 3-Hydroxy-L-kynurenine. Reaction R01960. No gene is listed for this step.
4. 3-Hydroxy-L-kynurenine => 3-Hydroxyanthranilate. 3-Hydroxy-L-kynurenine + H2O <=> 3-Hydroxyanthranilate + L-Alanine (R02668, EC 3.7.1.3). Catalysed by kynureninase: kynU (G7047_06995).
5. 3-Hydroxyanthranilate => 2-Amino-3-carboxymuconate semialdehyde. 3-Hydroxyanthranilate + Oxygen <=> 2-Amino-3-carboxymuconate semialdehyde (R02665, EC 1.13.11.6). Catalysed by 3-hydroxyanthranilate 3,4-dioxygenase: G7047_06935.
6. 2-Amino-3-carboxymuconate semialdehyde => 2-Aminomuconate semialdehyde. 2-Amino-3-carboxymuconate semialdehyde <=> 2-Aminomuconate semialdehyde + CO2 (R04323, EC 4.1.1.45). Catalysed by aminocarboxymuconate-semialdehyde decarboxylase: G7047_06930.
7. 2-Aminomuconate semialdehyde => 2-Aminomuconate. 2-Aminomuconate semialdehyde + NAD+ + H2O <=> 2-Aminomuconate + H+ + NADH (R03889, EC 1.2.1.32). Catalysed by aminomuconate-semialdehyde/2-hydroxymuconate-6-semialdehyde dehydrogenase: G7047_01680, G7047_06960.

[Further reactions]
  3-Hydroxyanthranilate => Cinnavalininate. 2 3-Hydroxyanthranilate + 4 Oxygen <=> Cinnavalininate + 2 Superoxide + 2 Hydrogen peroxide + 2 H+ (R02670, EC 1.11.1.21). Catalysed by catalase-peroxidase: katG (G7047_22725), katG (G7047_06330).
  Indole-3-acetaldehyde => Indole-3-acetate. Indole-3-acetaldehyde + NAD+ + H2O <=> Indole-3-acetate + NADH + H+ (R02678, EC 1.2.1.3). Catalysed by aldehyde dehydrogenase (NAD+): G7047_13095, G7047_23055, G7047_10245.
  (Indol-3-yl)acetamide => Indole-3-acetate. (Indol-3-yl)acetamide + H2O <=> Indole-3-acetate + Ammonia (R03096, EC 3.5.1.4). Catalysed by amidase: G7047_03285, G7047_03620, G7047_10870.
  3-Indoleacetonitrile => Indole-3-acetate. 3-Indoleacetonitrile + 2 H2O <=> Indole-3-acetate + Ammonia (R03093, EC 3.5.5.1). Catalysed by nitrilase: G7047_28810.
  L-Formylkynurenine => Formylanthranilate. L-Formylkynurenine + H2O <=> Formylanthranilate + L-Alanine (R03936, EC 3.7.1.3). Catalysed by kynureninase: kynU.
  Formylanthranilate => Anthranilate. Formylanthranilate + H2O <=> Formate + Anthranilate (R00988, EC 3.5.1.9). Catalysed by arylformamidase: kynB.
  L-Kynurenine => Anthranilate. L-Kynurenine + H2O <=> Anthranilate + L-Alanine (R00987, EC 3.7.1.3). Catalysed by kynureninase: kynU.
  2-Oxoadipate => Glutaryl-CoA. 2-Oxoadipate + CoA + NAD+ <=> Glutaryl-CoA + CO2 + NADH + H+ (R01933, EC 1.2.1.-). Catalysed by dihydrolipoyl dehydrogenase: lpdA (G7047_10165), lpdA (G7047_11125), lpdA (G7047_11670), G7047_12105; 2-oxoglutarate dehydrogenase E2 component (dihydrolipoamide succinyltransferase): odhB (G7047_11675).
  Glutaryl-CoA => Crotonoyl-CoA. Glutaryl-CoA + Electron-transferring flavoprotein <=> Crotonoyl-CoA + Reduced electron-transferring flavoprotein + CO2 (R02488, EC 1.3.8.6). Catalysed by glutaryl-CoA dehydrogenase: G7047_15465, G7047_07695.
  Crotonoyl-CoA => (S)-3-Hydroxybutanoyl-CoA. (S)-3-Hydroxybutanoyl-CoA <=> Crotonoyl-CoA + H2O (R03026, EC 4.2.1.17). Catalysed by enoyl-CoA hydratase: G7047_28230, G7047_08445.
  Acetoacetyl-CoA => Acetyl-CoA. 2 Acetyl-CoA <=> CoA + Acetoacetyl-CoA (R00238, EC 2.3.1.9). Catalysed by acetyl-CoA C-acetyltransferase: G7047_18600, G7047_27415, G7047_05950, G7047_06165, G7047_08035, G7047_08990, G7047_09290, G7047_10030, G7047_10875, G7047_11100, G7047_11375.
  2-Aminomuconate => gamma-Oxalocrotonate. 2-Aminomuconate + H2O <=> gamma-Oxalocrotonate + Ammonia (R03887, EC 3.5.99.5). Catalysed by 2-aminomuconate deaminase: G7047_06940, G7047_08820.
  5-Hydroxy-N-formylkynurenine => 5-Hydroxykynurenine. 5-Hydroxy-N-formylkynurenine + H2O <=> 5-Hydroxykynurenine + Formate (R04911, EC 3.5.1.9). Catalysed by arylformamidase: kynB.
  5-Hydroxyindoleacetaldehyde => 5-Hydroxyindoleacetate. 5-Hydroxyindoleacetaldehyde + NAD+ + H2O <=> 5-Hydroxyindoleacetate + H+ + NADH (R04903, EC 1.2.1.3). Catalysed by aldehyde dehydrogenase (NAD+): G7047_13095, G7047_23055, G7047_10245.
